7-cyano-7-deazaguanine biosynthesis in Mumia zhuanghuii

Class: Purine metabolism. Proteins placed by automatic annotation (unreviewed entries).

Member: 6-carboxytetrahydropterin synthase (EC 4.1.2.50). Genes: FE697_006800 (A0A5Q6RZC7)
  7,8-dihydroneopterin 3'-triphosphate + H2O = 6-carboxy-5,6,7,8-tetrahydropterin + triphosphate + acetaldehyde + 2 H(+) [RHEA:27966]
